Retinol metabolism in Ajellomyces capsulata (strain NAm1 / WU24)
Subsystem of Path2Models BMID000000142240, a genome-scale metabolic model of Ajellomyces capsulata (strain NAm1 / WU24). It holds 2 reactions and 2 genes.
The model assigns no subsystems; reactions are grouped by the KEGG pathway of their KEGG reaction, so a group may be only a fragment of its pathway. Arrows are two-way because the pipeline did not curate directions.

1. retinol:NAD+ oxidoreductase (MNXR4592_i), EC 1.1.1.1, 1.1.1.105
   H(+) + NADH(2-) + retinal <=> all-trans-retinol + NAD(+)  (intracellular)
   Genes: HCAG_07206 or HCAG_08561

2. retinol: NADP+ oxidoreductase (MNXR4593_i), EC 1.1.1.-, 1.1.1.105, 1.1.1.300
   H(+) + retinal + NADPH <=> all-trans-retinol + NADP(+)  (intracellular)
   Genes: HCAG_07206 or HCAG_08561